Organism: Nocardioides eburneiflavus. Proteins placed by automatic annotation (unreviewed entries).

Member: phosphogluconate dehydratase (EC 4.2.1.12). Genes: edd (EXE59_16115, A0A4Z1C786)
  6-phospho-D-gluconate = 2-dehydro-3-deoxy-6-phospho-D-gluconate + H2O [RHEA:17277]

Pathway: Entner-Doudoroff pathway (carbohydrate metabolism) in Nocardioides eburneiflavus.
